Organism: Sphingobacterium yanglingense. Proteins placed by automatic annotation (unreviewed entries).

Sub-pathway: 4-methyl-5-(2-phosphoethyl)-thiazole from 5-(2-hydroxyethyl)-4-methylthiazole
Step 1 of 1: hydroxyethylthiazole kinase (EC 2.7.1.50). Genes: thiM (CLV99_4208, A0A4R6W8A6)
  5-(2-hydroxyethyl)-4-methylthiazole + ATP = 4-methyl-5-(2-phosphooxyethyl)-thiazole + ADP + H(+) [RHEA:24212]

Sub-pathway: thiamine phosphate from 4-amino-2-methyl-5-diphosphomethylpyrimidine and 4-methyl-5-(2-phosphoethyl)-thiazole
Step 1 of 1: thiamine phosphate synthase (EC 2.5.1.3). Genes: thiE (CLV99_4207, A0A4R6WEU4)
  4-methyl-5-(2-phosphooxyethyl)-thiazole + 4-amino-2-methyl-5-(diphosphooxymethyl)pyrimidine + H(+) = thiamine phosphate + diphosphate [RHEA:22328]
  2-[(2R,5Z)-2-carboxy-4-methylthiazol-5(2H)-ylidene]ethyl phosphate + 4-amino-2-methyl-5-(diphosphooxymethyl)pyrimidine + 2 H(+) = thiamine phosphate + CO2 + diphosphate [RHEA:47844]
  2-(2-carboxy-4-methylthiazol-5-yl)ethyl phosphate + 4-amino-2-methyl-5-(diphosphooxymethyl)pyrimidine + 2 H(+) = thiamine phosphate + CO2 + diphosphate [RHEA:47848]

Sub-pathway: thiamine diphosphate from thiamine phosphate
Step 1 of 1: thiamine-phosphate kinase (EC 2.7.4.16). Genes: thiL (CLV99_4666, A0A4R6WB54)
  thiamine phosphate + ATP = thiamine diphosphate + ADP [RHEA:15913]

Not placed at a step:
Member: phosphomethylpyrimidine synthase (EC 4.1.99.17). Genes: thiC (CLV99_0835, A0A4R6WKU2)
  5-amino-1-(5-phospho-beta-D-ribosyl)imidazole + S-adenosyl-L-methionine = 4-amino-2-methyl-5-(phosphooxymethyl)pyrimidine + CO + 5'-deoxyadenosine + formate + L-methionine + 3 H(+) [RHEA:24840]
Member: thiazole synthase (EC 2.8.1.10). Genes: thiG (CLV99_0832, A0A4R6WM33)
  [ThiS sulfur-carrier protein]-C-terminal-Gly-aminoethanethioate + 2-iminoacetate + 1-deoxy-D-xylulose 5-phosphate = [ThiS sulfur-carrier protein]-C-terminal Gly-Gly + 2-[(2R,5Z)-2-carboxy-4-methylthiazol-5(2H)-ylidene]ethyl phosphate + 2 H2O + H(+) [RHEA:26297]
Member: aminopyrimidine aminohydrolase (EC 3.5.99.2). Genes: CLV99_4205 (A0A4R6W4W7)
  4-amino-5-aminomethyl-2-methylpyrimidine + H2O = 4-amino-5-hydroxymethyl-2-methylpyrimidine + NH4(+) [RHEA:31799]
  thiamine + H2O = 5-(2-hydroxyethyl)-4-methylthiazole + 4-amino-5-hydroxymethyl-2-methylpyrimidine + H(+) [RHEA:17509]

Pathway: thiamine diphosphate biosynthesis (cofactor biosynthesis) in Sphingobacterium yanglingense.
